Organism: Helianthus annuus
Source: MapMan bin assignment (PLAZA 5.0)

Genes assigned to this bin (2):
- HanXRQChr07g0188451
- HanXRQChr08g0214261

MapMan bin: RNA biosynthesis > RNA polymerase II-dependent transcription > RNA polymerase-II phosphorylation/dephosphorylation > group-II phosphatase
Identifier: 15.3.2.3
Parent bin: RNA biosynthesis > RNA polymerase II-dependent transcription > RNA polymerase-II phosphorylation/dephosphorylation
